A KEGG organism pathway
Organism: Sinorhizobium medicae (Prokaryotes > Bacteria > Alphaproteobacteria > Sinorhizobium)
Genes are placed on KEGG's reference pathway by orthology. The organism may not use every step.

[Reactions]
- L-Formylkynurenine => L-Kynurenine. L-Formylkynurenine + H2O <=> Formate + L-Kynurenine (R01959, EC 3.5.1.9). Catalysed by arylformamidase: Smed_5258.
- 3-Hydroxyanthranilate => Cinnavalininate. 2 3-Hydroxyanthranilate + 4 Oxygen <=> Cinnavalininate + 2 Superoxide + 2 Hydrogen peroxide + 2 H+ (R02670, EC 1.11.1.21, 1.11.1.6). Catalysed by catalase: Smed_0383, Smed_4123; catalase-peroxidase: Smed_5331.
- Indolepyruvate => Indole-3-acetaldehyde. Indolepyruvate <=> Indole-3-acetaldehyde + CO2 (R01974, EC 4.1.1.74). Catalysed by indolepyruvate decarboxylase: Smed_5992, Smed_6051.
- Indole-3-acetaldehyde => Indole-3-acetate. Indole-3-acetaldehyde + NAD+ + H2O <=> Indole-3-acetate + NADH + H+ (R02678, EC 1.2.1.3). Catalysed by aldehyde dehydrogenase (NAD+): Smed_4632, Smed_5602, Smed_5721, Smed_2414.
- (Indol-3-yl)acetamide => Indole-3-acetate. (Indol-3-yl)acetamide + H2O <=> Indole-3-acetate + Ammonia (R03096, EC 3.5.1.4). Catalysed by amidase: Smed_5337, Smed_5068.
- 3-Indoleacetonitrile => (Indol-3-yl)acetamide. (Indol-3-yl)acetamide <=> 3-Indoleacetonitrile + H2O (R04020, EC 4.2.1.84). Catalysed by nitrile hydratase subunit alpha: Smed_2001; nitrile hydratase subunit beta: Smed_2000.
- Formylanthranilate => Anthranilate. Formylanthranilate + H2O <=> Formate + Anthranilate (R00988, EC 3.5.1.9). Catalysed by arylformamidase: Smed_5258.
- 2-Oxoadipate => Glutaryl-CoA. 2-Oxoadipate + CoA + NAD+ <=> Glutaryl-CoA + CO2 + NADH + H+ (R01933, EC 1.2.1.-). Catalysed by dihydrolipoyl dehydrogenase: Smed_2936, Smed_1081, Smed_2829; 2-oxoglutarate dehydrogenase E2 component (dihydrolipoamide succinyltransferase): Smed_4111, Smed_2940.
- Glutaryl-CoA => Crotonoyl-CoA. Glutaryl-CoA + Electron-transferring flavoprotein <=> Crotonoyl-CoA + Reduced electron-transferring flavoprotein + CO2 (R02488, EC 1.3.8.6). Catalysed by glutaryl-CoA dehydrogenase: Smed_4671.
- Crotonoyl-CoA => (S)-3-Hydroxybutanoyl-CoA. (S)-3-Hydroxybutanoyl-CoA <=> Crotonoyl-CoA + H2O (R03026, EC 4.2.1.17). Catalysed by enoyl-CoA hydratase: Smed_3574; 3-hydroxyacyl-CoA dehydrogenase / enoyl-CoA hydratase / 3-hydroxybutyryl-CoA epimerase: Smed_0144.
- (S)-3-Hydroxybutanoyl-CoA => Acetoacetyl-CoA. (S)-3-Hydroxybutanoyl-CoA + NAD+ <=> Acetoacetyl-CoA + NADH + H+ (R01975, EC 1.1.1.35). Catalysed by 3-hydroxyacyl-CoA dehydrogenase / enoyl-CoA hydratase / 3-hydroxybutyryl-CoA epimerase: Smed_0144.
- Acetoacetyl-CoA => Acetyl-CoA. 2 Acetyl-CoA <=> CoA + Acetoacetyl-CoA (R00238, EC 2.3.1.9). Catalysed by acetyl-CoA C-acetyltransferase: Smed_0145, Smed_3117, Smed_5096, Smed_1439, Smed_0499.
- 5-Hydroxy-N-formylkynurenine => 5-Hydroxykynurenine. 5-Hydroxy-N-formylkynurenine + H2O <=> 5-Hydroxykynurenine + Formate (R04911, EC 3.5.1.9). Catalysed by arylformamidase: Smed_5258.
- 5-Hydroxyindoleacetaldehyde => 5-Hydroxyindoleacetate. 5-Hydroxyindoleacetaldehyde + NAD+ + H2O <=> 5-Hydroxyindoleacetate + H+ + NADH (R04903, EC 1.2.1.3). Catalysed by aldehyde dehydrogenase (NAD+): Smed_4632, Smed_5602, Smed_5721, Smed_2414.

[Compounds on the reference map, across all species]
Acetyl-CoA; L-Tryptophan; Anthranilate; 2-Oxoadipate; L-Kynurenine; Indolepyruvate; Acetoacetyl-CoA; Tryptamine; Indole; Glutaryl-CoA; 3-Hydroxyanthranilate; Indole-3-acetaldehyde; 5-Hydroxy-L-tryptophan; Serotonin; Crotonoyl-CoA; Indole-3-acetate; Indole-3-ethanol; N-Acetylserotonin; 7,8-Dihydroxykynurenate; (S)-3-Hydroxybutanoyl-CoA; 7,8-Dihydro-7,8-dihydroxykynurenate; 4-(2-Aminophenyl)-2,4-dioxobutanoate; Melatonin; 4-Hydroxy-2-quinolinecarboxylic acid; 2-Aminophenol; 2-Aminophenoxazin-3-one; N-Acetylisatin; 2-Aminomuconate; N-Acetylindoxyl; Xanthurenic acid; (Indol-3-yl)acetamide; L-Formylkynurenine; 2,3-Dihydroxyindole; Indole-3-acetaldehyde oxime; 3-Indoleacetonitrile; 3-Hydroxy-L-kynurenine; (Indol-3-yl)glycolaldehyde; gamma-Oxalocrotonate; 2-Formylaminobenzaldehyde; Quinolinate; 2-Aminomuconate semialdehyde; 2-Amino-3-carboxymuconate semialdehyde; 5-Hydroxyindoleacetaldehyde; 5-Hydroxyindoleacetate; 3-Hydroxykynurenamine; 4,8-Dihydroxyquinoline; 5-Hydroxykynurenamine; 4,6-Dihydroxyquinoline; Cinnavalininate; 5-(3'-Carboxy-3'-oxopropenyl)-4,6-dihydroxypicolinate; Formyl-N-acetyl-5-methoxykynurenamine; 6-Hydroxymelatonin; 3-Methylindolepyruvate; 4-(2-Amino-3-hydroxyphenyl)-2,4-dioxobutanoate; 5-Hydroxyindolepyruvate; Formyl-5-hydroxykynurenamine; 5-Hydroxy-N-formylkynurenine; 5-Hydroxykynurenine; 4-(2-Amino-5-hydroxyphenyl)-2,4-dioxobutanoate; Formylanthranilate; 5-(2'-Formylethyl)-4,6-dihydroxypicolinate; 5-(2'-Carboxyethyl)-4,6-dihydroxypicolinate; 5-(3'-Carboxy-3'-oxopropyl)-4,6-dihydroxypicolinate; Indoxyl; 5-Methoxytryptamine; 5-Methoxyindoleacetate; 6-Hydroxykynurenate; 8-Methoxykynurenate; 3-Methoxyanthranilate; 5-Hydroxyindoleacetylglycine; 3-Methyldioxyindole; 2-Formaminobenzoylacetate; Glucobrassicin; N-Methylserotonin; N-Methyltryptamine; Skatole; Picolinic acid; Indolylmethylthiohydroximate; Indolylmethyl-desulfoglucosinolate; S-(Indolylmethylthiohydroximoyl)-L-cysteine; N-Hydroxyl-tryptamine; (R)-(Indol-3-yl)lactate; 2-Oxoindole-3-acetate

The pathway described above: Tryptophan metabolism - Sinorhizobium medicae
KEGG pathway smd00380
Class: Metabolism > Amino acid metabolism

[Related pathways]
- Glycolysis / Gluconeogenesis; Benzoate degradation; Phenylalanine, tyrosine and tryptophan biosynthesis; Aminobenzoate degradation; Nicotinate and nicotinamide metabolism
